MapMan bin: Solute transport > carrier-mediated transport > APC superfamily
Species: Panicum hallii
Database: MapMan bin assignment (PLAZA 5.0)
Identifier: 24.2.3
Parent bin: Solute transport > carrier-mediated transport
Child terms with annotated genes: Solute transport > carrier-mediated transport > APC superfamily > SulP family (13); Solute transport > carrier-mediated transport > APC superfamily > metal cation transporter (NRAMP) (8); Solute transport > carrier-mediated transport > APC superfamily > potassium cation transporter (HAK/KUP/KT) (27); Solute transport > carrier-mediated transport > APC superfamily > NCS-1 family (2); Solute transport > carrier-mediated transport > APC superfamily > NCS-2 family (13); Solute transport > carrier-mediated transport > APC superfamily > AAAP family (67); Solute transport > carrier-mediated transport > APC superfamily > APC family (27); Solute transport > carrier-mediated transport > APC superfamily > borate transporter (BOR) (3); Solute transport > carrier-mediated transport > APC superfamily > proton:urea symporter (DUR) (1); Solute transport > carrier-mediated transport > APC superfamily > aromatic amino acid transporter (HAAAP) (3); Solute transport > carrier-mediated transport > APC superfamily > cation:chloride co-transporter (CCC) (2)

Solute transport > carrier-mediated transport > APC superfamily > SulP family (13):
Pahal.1G119400 Pahal.4G329700 Pahal.5G179500 Pahal.5G227300 Pahal.6G189500 Pahal.7G318000 Pahal.9G149600 Pahal.9G181600 Pahal.9G245400 Pahal.9G568300 Pahal.9G568400 Pahal.9G568500 Pahal.9G596500

Solute transport > carrier-mediated transport > APC superfamily > metal cation transporter (NRAMP) (8):
Pahal.2G074500, Pahal.7G109300, Pahal.9G168400, Pahal.4G046200, Pahal.3G477100, Pahal.2G074400, Pahal.9G560100, Pahal.1G025101

Solute transport > carrier-mediated transport > APC superfamily > potassium cation transporter (HAK/KUP/KT) (27):
- Pahal.1G392900
- Pahal.4G164300
- Pahal.7G290000
- Pahal.2G124400
- Pahal.4G077400
- Pahal.5G027500
- Pahal.2G384800
- Pahal.9G178900
- Pahal.9G178800
- Pahal.2G250200
- Pahal.7G133300
- Pahal.9G179100
- Pahal.4G049600
- Pahal.9G474600
- Pahal.5G340700
- Pahal.1G248300
- Pahal.2G488400
- Pahal.2G284700
- Pahal.5G031200
- Pahal.7G133200
- Pahal.6G260900
- Pahal.7G287200
- Pahal.7G133000
- Pahal.9G179200
- Pahal.6G067200
- Pahal.2G484700
- Pahal.2G001800

Solute transport > carrier-mediated transport > APC superfamily > NCS-1 family (2):
- Pahal.1G340200
- Pahal.1G340400

Solute transport > carrier-mediated transport > APC superfamily > NCS-2 family (13):
- Pahal.2G226900
- Pahal.6G173300
- Pahal.5G151400
- Pahal.8G160200
- Pahal.5G083500
- Pahal.1G383400
- Pahal.9G028200
- Pahal.2G252000
- Pahal.6G200100
- Pahal.3G347300
- Pahal.2G376800
- Pahal.3G478600
- Pahal.9G128800

Solute transport > carrier-mediated transport > APC superfamily > AAAP family (67):
Pahal.1G000900, Pahal.1G023500, Pahal.1G068400, Pahal.1G343000, Pahal.1G375900, Pahal.1G379300, Pahal.1G426900, Pahal.1G427000, Pahal.2G000900, Pahal.2G020100, Pahal.2G085200, Pahal.3G047400, Pahal.3G048700, Pahal.3G048800, Pahal.3G048900, Pahal.3G049100, Pahal.3G054700, Pahal.3G067700, Pahal.3G070100, Pahal.3G121700, Pahal.3G160600, Pahal.3G258300, Pahal.3G274200, Pahal.3G429800, Pahal.3G471600,
Pahal.4G069200, Pahal.4G076600, Pahal.4G112700, Pahal.4G112800, Pahal.4G112900, Pahal.4G182800, Pahal.4G206100, Pahal.4G264300, Pahal.5G049900, Pahal.5G067600, Pahal.5G070200, Pahal.5G070300, Pahal.5G083600, Pahal.5G084300, Pahal.5G107900, Pahal.5G240200, Pahal.5G256800, Pahal.5G256900, Pahal.6G020600, Pahal.6G020701, Pahal.6G020800, Pahal.6G020900, Pahal.6G021000, Pahal.6G076800, Pahal.6G093700,
Pahal.7G067900, Pahal.7G111000, Pahal.7G120300, Pahal.7G177700, Pahal.7G177800, Pahal.7G179500, Pahal.7G186000, Pahal.7G253400, Pahal.7G255200, Pahal.7G324000, Pahal.8G042500, Pahal.8G057500, Pahal.8G057600, Pahal.9G034800, Pahal.9G251400, Pahal.9G336600, Pahal.9G534400

Solute transport > carrier-mediated transport > APC superfamily > APC family (27):
- Pahal.1G332900
- Pahal.1G360700
- Pahal.3G019500
- Pahal.3G031400
- Pahal.3G476100
- Pahal.3G496900
- Pahal.3G503400
- Pahal.4G120100
- Pahal.5G022600
- Pahal.5G022700
- Pahal.5G022800
- Pahal.5G022900
- Pahal.5G250800
- Pahal.5G517600
- Pahal.6G044100
- Pahal.7G153800
- Pahal.7G238600
- Pahal.8G021500
- Pahal.8G036500
- Pahal.9G147900
- Pahal.9G155800
- Pahal.9G241300
- Pahal.9G363800
- Pahal.9G450000
- Pahal.9G450100
- Pahal.9G450200
- Pahal.9G450300

Solute transport > carrier-mediated transport > APC superfamily > borate transporter (BOR) (3):
- Pahal.3G137500
- Pahal.5G494000
- Pahal.3G463300

Solute transport > carrier-mediated transport > APC superfamily > proton:urea symporter (DUR) (1):
Pahal.4G267300

Solute transport > carrier-mediated transport > APC superfamily > aromatic amino acid transporter (HAAAP) (3):
Pahal.2G478600 Pahal.9G528500 Pahal.2G089900

Solute transport > carrier-mediated transport > APC superfamily > cation:chloride co-transporter (CCC) (2):
Pahal.3G317000, Pahal.5G396100
